Lipoteichoic acid biosynthesis in Bacillus pumilus SAFR-032

Class: Cell wall biogenesis. Proteins placed by automatic annotation (unreviewed entries).

Member: D-alanine--[D-alanyl-carrier protein] ligase (EC 6.2.1.54). Genes: dltA (BPUM_2479, A8FFX5)
  holo-[D-alanyl-carrier protein] + D-alanine + ATP = D-alanyl-[D-alanyl-carrier protein] + AMP + diphosphate [RHEA:55132]
Other members. Genes: BPUM_2476 (A8FFX2), BPUM_2478 (A8FFX4)
